Selenocysteinyl-tRNA(Sec) biosynthesis in Paenibacillus lycopersici

Class: Aminoacyl-tRNA biosynthesis. Proteins placed by automatic annotation (unreviewed entries).

Sub-pathway: L-seryl-tRNA(Sec) from L-serine and tRNA(Sec)
Step 1 of 1: serine--tRNA ligase (EC 6.1.1.11). Genes: serS (GXP70_01235, A0A6C0FTT5)
  tRNA(Sec) + L-serine + ATP = L-seryl-tRNA(Sec) + AMP + diphosphate + H(+) [RHEA:42580]
  tRNA(Ser) + L-serine + ATP = L-seryl-tRNA(Ser) + AMP + diphosphate + H(+) [RHEA:12292]
